MapMan bin: Solute transport > carrier-mediated transport > CPA superfamily > CPA-1 family
Species: Eucalyptus grandis
Database: MapMan bin assignment (PLAZA 5.0)
Identifier: 24.2.8.1
Parent bin: Solute transport > carrier-mediated transport > CPA superfamily
Child terms with annotated genes: Solute transport > carrier-mediated transport > CPA superfamily > CPA-1 family > proton:cation antiporter (NHX) (8); Solute transport > carrier-mediated transport > CPA superfamily > CPA-1 family > proton:lithium/sodium cation antiporter (SOS1) (1)

Solute transport > carrier-mediated transport > CPA superfamily > CPA-1 family > proton:cation antiporter (NHX) (8):
- Eucgr.E04241
- LOC104415033 (sodium/hydrogen exchanger 2)
- LOC104415527 (sodium/hydrogen exchanger 1)
- LOC104425640 (sodium/hydrogen exchanger 2)
- LOC104430916 (sodium/hydrogen exchanger 2)
- LOC104445788 (sodium/hydrogen exchanger 6)
- LOC104451304 (sodium/hydrogen exchanger 4)
- LOC104456830 (sodium/hydrogen exchanger 2)

Solute transport > carrier-mediated transport > CPA superfamily > CPA-1 family > proton:lithium/sodium cation antiporter (SOS1) (1):
LOC104453621
